A KEGG organism pathway
Organism: Thermoleptolyngbya oregonensis (Prokaryotes > Bacteria > Cyanobacteriota > Thermoleptolyngbya)
Derived from the reference map by orthology, which does not show that the pathway is active here.

## Reaction sequence 1
1) L-Aspartate => 4-Phospho-L-aspartate. ATP + L-Aspartate <=> ADP + 4-Phospho-L-aspartate (R00480, EC 2.7.2.4). Catalysed by aspartate kinase: HNI00_09925.
2) 4-Phospho-L-aspartate => L-Aspartate 4-semialdehyde. L-Aspartate 4-semialdehyde + Orthophosphate + NADP+ <=> 4-Phospho-L-aspartate + NADPH + H+ (R02291, EC 1.2.1.11). Catalysed by aspartate-semialdehyde dehydrogenase: HNI00_20000.
3) L-Aspartate 4-semialdehyde <=> L-Homoserine. L-Homoserine + NAD+ <=> L-Aspartate 4-semialdehyde + NADH + H+ (R01773, EC 1.1.1.3). Catalysed by homoserine dehydrogenase: HNI00_13130. Alternatively: L-Homoserine + NADP+ <=> L-Aspartate 4-semialdehyde + NADPH + H+ (R01775, EC 1.1.1.3). Catalysed by homoserine dehydrogenase: HNI00_13130.
4) L-Homoserine => O-Phospho-L-homoserine. ATP + L-Homoserine <=> ADP + O-Phospho-L-homoserine (R01771, EC 2.7.1.39). Catalysed by homoserine kinase: HNI00_05780.
5) O-Phospho-L-homoserine => L-Threonine. O-Phospho-L-homoserine + H2O <=> L-Threonine + Orthophosphate (R01466, EC 4.2.3.1). Catalysed by threonine synthase: HNI00_00080, HNI00_14690.

## Reaction sequence 2
1) Glycine + Lipoylprotein <=> [Protein]-S8-aminomethyldihydrolipoyllysine + CO2 (R03425, EC 1.4.4.2). Catalysed by glycine cleavage system P protein (glycine dehydrogenase): gcvP (HNI00_06540).
2) [Protein]-S8-aminomethyldihydrolipoyllysine + Tetrahydrofolate <=> Dihydrolipoylprotein + 5,10-Methylenetetrahydrofolate + Ammonia (R04125, EC 2.1.2.10). Catalysed by glycine cleavage system T protein (aminomethyltransferase): gcvT (HNI00_03145), HNI00_15935.
3) Dihydrolipoylprotein => Lipoylprotein. Dihydrolipoylprotein + NAD+ <=> Lipoylprotein + NADH + H+ (R03815, EC 1.8.1.4). Catalysed by dihydrolipoyl dehydrogenase: lpdA (HNI00_19005).
4) From the substrate of step 2: Glycine + Tetrahydrofolate => Ammonia + 5,10-Methylenetetrahydrofolate. Glycine + Tetrahydrofolate + NAD+ <=> 5,10-Methylenetetrahydrofolate + Ammonia + CO2 + NADH + H+ (R01221, EC 1.4.1.27). Catalysed by glycine cleavage system P protein (glycine dehydrogenase): gcvP; dihydrolipoyl dehydrogenase: lpdA; glycine cleavage system T protein (aminomethyltransferase): gcvT, HNI00_15935; glycine cleavage system H protein: gcvH (HNI00_03150).

## Further reactions
Glycine <=> L-Serine. 5,10-Methylenetetrahydrofolate + Glycine + H2O <=> Tetrahydrofolate + L-Serine (R00945, EC 2.1.2.1). Catalysed by glycine hydroxymethyltransferase: HNI00_02725.
3-Phospho-D-glycerate <=> 3-Phosphonooxypyruvate. 3-Phospho-D-glycerate + NAD+ <=> 3-Phosphonooxypyruvate + NADH + H+ (R01513, EC 1.1.1.95). Catalysed by D-3-phosphoglycerate dehydrogenase / 2-oxoglutarate reductase: HNI00_09610.
Betaine aldehyde => Betaine. Betaine aldehyde + NAD+ + H2O <=> Betaine + NADH + 2 H+ (R02565, EC 1.2.1.8). Catalysed by betaine-aldehyde dehydrogenase: HNI00_18550.
Betaine aldehyde => Betaine. Betaine aldehyde + NADP+ + H2O <=> Betaine + NADPH + 2 H+ (R02566, EC 1.2.1.8). Catalysed by betaine-aldehyde dehydrogenase: HNI00_18550.
L-Threonine <=> Glycine. L-Threonine <=> Glycine + Acetaldehyde (R00751, EC 4.1.2.48). Catalysed by threonine aldolase: HNI00_10625.
Glycine <=> L-2-Amino-3-oxobutanoic acid. Acetyl-CoA + Glycine <=> CoA + L-2-Amino-3-oxobutanoic acid (R00371, EC 2.3.1.29). Catalysed by glycine C-acetyltransferase: HNI00_09650.
Aminoacetone => Methylglyoxal. Aminoacetone + H2O + Oxygen <=> Methylglyoxal + Ammonia + Hydrogen peroxide (R02529, EC 1.4.3.21, 1.4.3.4). Catalysed by monoamine oxidase: HNI00_10005; primary-amine oxidase: HNI00_06570.
Glycine <=> L-Allothreonine. L-Allothreonine <=> Glycine + Acetaldehyde (R06171, EC 4.1.2.48). Catalysed by threonine aldolase: HNI00_10625.
L-Allothreonine => L-2-Amino-3-oxobutanoic acid. L-Allothreonine + NADP+ <=> L-2-Amino-3-oxobutanoic acid + NADPH + H+ (R10851, EC 1.1.1.381). Catalysed by 3-hydroxy acid dehydrogenase / malonic semialdehyde reductase: HNI00_17460.
L-Serine => L-Tryptophan. L-Serine + Indoleglycerol phosphate <=> L-Tryptophan + D-Glyceraldehyde 3-phosphate + H2O (R02722, EC 4.2.1.20). Catalysed by tryptophan synthase alpha chain: trpA (HNI00_04490); tryptophan synthase beta chain: trpB (HNI00_13980).
D-Glycerate => 3-Phospho-D-glycerate. ATP + D-Glycerate <=> ADP + 3-Phospho-D-glycerate (R01514, EC 2.7.1.31). Catalysed by D-glycerate 3-kinase: HNI00_20460.
2-Phospho-D-glycerate <=> 3-Phospho-D-glycerate (R01518, EC 5.4.2.11, 5.4.2.12). Catalysed by 2,3-bisphosphoglycerate-dependent phosphoglycerate mutase: HNI00_13540; 2,3-bisphosphoglycerate-independent phosphoglycerate mutase: HNI00_20595.

Name of this pathway: Glycine, serine and threonine metabolism - Thermoleptolyngbya oregonensis
KEGG pathway tog00260
Class: Metabolism > Amino acid metabolism

## Modules complete in this genome
Threonine biosynthesis, aspartate => homoserine => threonine (M00018)
Glycine cleavage system (M00621)
